Glycine and Serine Metabolism in Alkanindiges illinoisensis DSM 15370
Subsystem of EMBL GEMs Alkanindiges illinoisensis DSM 15370, a genome-scale metabolic model of Alkanindiges illinoisensis DSM 15370. It holds 8 reactions and 9 genes.
The model file names no subsystems; reactions are grouped by the subsystem or pathway that their identifiers have in BiGG, VMH, KEGG or MetaCyc, so a group may be only a fragment of its pathway.

- NADP+ + D-Serine <=> 2-Aminomalonate semialdehyde + H+ + NADPH in the cytosol. D-serine dehydrogenase, encoded by WP_026470196.1.
- NADP+ + L-Serine <=> 2-Aminomalonate semialdehyde + H+ + NADPH in the cytosol. L-serine dehydrogenase (EC 1.1.1.276), encoded by WP_026470196.1 or WP_026471520.1.
- 3-Phospho-D-glycerate + NAD+ => 3-Phosphohydroxypyruvate + H+ + NADH in the cytosol. Phosphoglycerate dehydrogenase (EC 1.1.1.95), encoded by WP_026472439.1.
- 3-Phosphohydroxypyruvate + L-Glutamate => 2-Oxoglutarate + O-Phospho-L-serine in the cytosol. Phosphoserine transaminase (EC 2.6.1.52), encoded by WP_026470783.1.
- H2O + O-Phospho-L-serine => Phosphate + L-Serine in the cytosol. Phosphoserine phosphatase (L-serine) (EC 3.1.3.3), encoded by WP_026470269.1 or WP_026472162.1 or WP_026472376.1.
- L-Serine + 5,6,7,8-Tetrahydrofolate <=> Glycine + H2O + 5,10-Methylenetetrahydrofolate in the cytosol. Glycine hydroxymethyltransferase, reversible (EC 2.1.2.1), encoded by WP_026470136.1.
- Acetyl-CoA + Glycine <=> L-2-Amino-3-oxobutanoate + CoA in the cytosol. Glycine C-acetyltransferase (EC 2.3.1.37), no gene assigned.
- L-Serine => Ammonium + Pyruvate in the cytosol. L-serine deaminase (EC 4.3.1.19), encoded by WP_026470437.1.

Genes: WP_026470196.1, WP_026470136.1, WP_026471520.1, WP_026472439.1, WP_026470783.1, WP_026470269.1, WP_026472162.1, WP_026472376.1, WP_026470437.1